Nitrogen metabolism - Helicoverpa armigera (cotton bollworm)
KEGG pathway haw00910
Organism: Helicoverpa armigera (cotton bollworm) (Eukaryotes > Animals > Insects > Lepidoptera)
Derived from the reference map by orthology, which does not show that the pathway is active here.
Class: Metabolism > Energy metabolism

Reactions
- Ammonia => L-Glutamine. ATP + L-Glutamate + Ammonia <=> ADP + Orthophosphate + L-Glutamine (R00253, EC 6.3.1.2). Catalysed by glutamine synthetase: 110369690, 110379983.
- L-Glutamine => L-Glutamate. 2 L-Glutamate + NAD+ <=> L-Glutamine + 2-Oxoglutarate + NADH + H+ (R00093, EC 1.4.1.14). Catalysed by glutamate synthase (NADH): Gogat (110374537).
- CO2 => HCO3-. HCO3- + H+ <=> CO2 + H2O (R10092, EC 4.2.1.1). Catalysed by carbonic anhydrase: 110373790, 110376139, 110379192, 110379193; carbonic anhydrase: CAHbeta (110371320).
